One subsystem of 293424.21 (emmamglass/bacterialvaginosis_interactions), a genome-scale metabolic model of uncultured Gardnerella sp.: 11 reactions and 21 genes.
The model file names no subsystems; reactions are grouped by the subsystem or pathway that their identifiers have in BiGG, VMH, KEGG or MetaCyc, so a group may be only a fragment of its pathway.
Gene identifiers with a prefix, such as sie:SCIM_1255, appear to be sequence matches in KEGG and can belong to other species.

1. N-Succinyl-LL-2,6-diaminoheptanedioate amidohydrolase, EC 3.5.1.18
   N-Succinyl-L-2,6-diaminopimelate + H2O <-> Succinate + LL-2,6-Diaminopimelate  (cytosol)
   Genes: sie:SCIM_1255 or lrr:N134_01970 or lcu:PL11_006070 or bsol:FSW04_09220 or lre:Lreu_1544 or smc:SmuNN2025_0212

2. DAPE, EC 5.1.1.7
   LL-2,6-Diaminopimelate <-> meso-2,6-Diaminopimelate  (cytosol)
   Genes: lor:AYI71_03410

3. DAP-decarboxylase, EC 4.1.1.20
   H+ + meso-2,6-Diaminopimelate -> CO2 + L-Lysine  (cytosol)
   Genes: lru:HMPREF0538_21855

4. N6-Acetyl-LL-2,6-diaminoheptanedioate amidohydrolase, EC 3.5.1.47
   N-acetyl-LL-2,6-diaminopimelate + H2O <-> LL-2,6-Diaminopimelate + Acetate  (cytosol)
   Genes: lrr:N134_03390

5. Succinyl-Coa:2,3,4,5-Tetrahydropyridine-2,6-Dicarboxylate N-Succinyltransferase, EC 2.3.1.117
   tetrahydrodipicolinate + H2O + Succinyl-CoA <-> N-Succinyl-L-2-amino-6-oxopimelate + CoA  (cytosol)
   Genes: lre:Lreu_0613

6. (S)-2,3,4,5-tetrahydropyridine-2,6-dicarboxylate:NAD(P)+ oxidoreductase, EC 1.3.1.26
   NAD + tetrahydrodipicolinate <-> Dihydrodipicolinate + NADH + H+  (cytosol)
   Genes: lor:AYI71_03380

7. (S)-2,3,4,5-tetrahydropyridine-2,6-dicarboxylate:NAD(P)+ oxidoreductase, EC 1.3.1.26
   NADP + tetrahydrodipicolinate <-> NADPH + H+ + Dihydrodipicolinate  (cytosol)
   Genes: lor:AYI71_03380

8. Acetyl-CoA:L-2,3,4,5-tetrahydrodipicolinate N2-acetyltransferase, EC 2.3.1.89
   H2O + Acetyl-CoA + tetrahydrodipicolinate <-> L-2-Acetamido-6-oxopimelate + CoA  (cytosol)
   Genes: lrm:LRC_14820

9. Acetyl-L,L-diaminopimelate aminotransferase, EC 2.6.1.-
   N-acetyl-LL-2,6-diaminopimelate + 2-Oxoglutarate <-> L-Glutamate + L-2-Acetamido-6-oxopimelate  (cytosol)
   Genes: lrt:LRI_1164 or lrr:N134_06735 or lor:AYI71_04270 or lrt:LRI_1289

10. 2-Aminoadipic Aminotransferase, EC 2.6.1.39
   L-2-Aminoadipate + 2-Oxoglutarate <-> 2-Oxoadipate + L-Glutamate  (cytosol)
   Genes: lre:Lreu_0310 or bpro:PMF13cell1_04093

11. UDP-N-acetylmuramoyl-L-alanyl-D-glutamyl-meso-2,6-diaminopimeloyl-D-alanyl-D-alanine synthetase, EC 6.3.2.10, 6.3.2.15
   Ala-Ala + UDP-N-acetylmuramoyl-L-alanyl-D-gamma-glutamyl-meso-2-6-diaminopimelate + ATP <-> ADP + Phosphate + H+ + UDP-N-acetylmuramoyl-L-alanyl-D-glutamyl-6-carboxy-L-lysyl-D-alanyl- D-alanine  (cytosol)
   Genes: lre:Lreu_0243 or halk:CUU95_12670 or kim:G3T16_04170

Subsystem: Lysine biosynthesis